iso-bile acids biosynthesis II in Hypericibacter adhaerens
Subsystem of Hypericibacter-adhaerens (paromita98/RECONSTRUCTION-OF-GENOME-SCALE-METABOLIC-MODEL), a genome-scale metabolic model of Hypericibacter adhaerens. It holds 4 reactions.

- NADP + Lithocholate <-> H+ + NADPH + 3-Oxo-5beta-cholanate in the cytosol. lithocholate dehydrogenase (EC 1.1.1.392), no gene assigned.
- NADP + Isolithocholate <-> H+ + NADPH + 3-Oxo-5beta-cholanate in the cytosol. 3beta-hydroxycholanate 3-dehydrogenase (NADP+) forming isoLCA (EC 1.1.1.393), no gene assigned.
- NADP + Deoxycholate <-> H+ + NADPH + (5beta,12alpha)-12-hydroxy-3-oxocholan-24-oate in the cytosol. 3alpha-hydroxycholanate dehydrogenase (NADP+) utilizing DCA (EC 1.1.1.392), no gene assigned.
- NADP + 3beta,12alpha-dihydroxy-5beta-cholan-24-oate <-> H+ + NADPH + (5beta,12alpha)-12-hydroxy-3-oxocholan-24-oate in the cytosol. 3beta-hydroxycholanate 3-dehydrogenase (NADP+) forming isoDCA (EC 1.1.1.393), no gene assigned.